Folate biosynthesis in Legionella londiniensis ATCC 49505
Subsystem of EMBL GEMs Legionella londiniensis ATCC 49505, a genome-scale metabolic model of Legionella londiniensis ATCC 49505. It holds 3 reactions and 2 genes.
The model file names no subsystems; reactions are grouped by the subsystem or pathway that their identifiers have in BiGG, VMH, KEGG or MetaCyc, so a group may be only a fragment of its pathway.

1. Dihydroneopterin aldolase (DHNPA_1)
   Dihydroneopterin → Glycolaldehyde + 2 Amino 4 hydroxy 6 hydroxymethyl 7 8 dihydropteridine  (cytosol)

2. Dihydropteroate synthase (DHPS)
   4-Aminobenzoate + 2 Amino 4 hydroxy 6 hydroxymethyl 7 8 dihydropteridine → Dihydropteroate + H2O  (cytosol)
   Genes: WP_058529878.1

3. PABB, EC 2.6.1.85
   Chorismate + Ammonium → 4-amino-4-deoxychorismate + H2O  (cytosol)
   Genes: WP_058529491.1